Organism: Spirodela polyrhiza
Source: MapMan bin assignment (PLAZA 5.0)

Genes assigned to this bin (1):
- Spipo7G0040300

MapMan bin: Multi-process regulation > phosphatidylinositol and inositol phosphate system > degradation > inositol-polyphosphate 1-phosphatase (SAL)
Identifier: 27.5.2.3
Parent bin: Multi-process regulation > phosphatidylinositol and inositol phosphate system > degradation
